MapMan bin: Protein modification > N-linked glycosylation > dolichol-phosphate-linked oligosaccharide precursor assembly > ALG13-ALG14 UDP-N-acetylglucosamine transferase complex
Species: Galdieria sulphuraria
Database: MapMan bin assignment (Mercator4 X4, Ensembl Plants 39)
Identifier: 18.1.4.2
Parent bin: Protein modification > N-linked glycosylation > dolichol-phosphate-linked oligosaccharide precursor assembly
Child terms with annotated genes: Protein modification > N-linked glycosylation > dolichol-phosphate-linked oligosaccharide precursor assembly > ALG13-ALG14 UDP-N-acetylglucosamine transferase complex > ALG13 catalytic component (1); Protein modification > N-linked glycosylation > dolichol-phosphate-linked oligosaccharide precursor assembly > ALG13-ALG14 UDP-N-acetylglucosamine transferase complex > ALG14 membrane-anchor component (1)

Protein modification > N-linked glycosylation > dolichol-phosphate-linked oligosaccharide precursor assembly > ALG13-ALG14 UDP-N-acetylglucosamine transferase complex > ALG13 catalytic component (1):
- Gasu_36100 (beta-1,4-N-acetylglucosaminyltransferase)

Protein modification > N-linked glycosylation > dolichol-phosphate-linked oligosaccharide precursor assembly > ALG13-ALG14 UDP-N-acetylglucosamine transferase complex > ALG14 membrane-anchor component (1):
Gasu_37380
